Organism: Acidithiobacillus ferridurans. Proteins placed by automatic annotation (unreviewed entries).

Member: apolipoprotein N-acyltransferase (EC 2.3.1.269). Genes: lnt (AFERRID_18320, A0A2Z6ILZ6)
  N-terminal S-1,2-diacyl-sn-glyceryl-L-cysteinyl-[lipoprotein] + a glycerophospholipid = N-acyl-S-1,2-diacyl-sn-glyceryl-L-cysteinyl-[lipoprotein] + a 2-acyl-sn-glycero-3-phospholipid + H(+) [RHEA:48228]

Pathway: lipoprotein biosynthesis (N-acyl transfer) (protein modification) in Acidithiobacillus ferridurans.
